Cellular respiration > oxidative phosphorylation > ATP synthase complex > membrane MF0 subcomplex > subunit A6L
Oryza sativa ssp. indica, MapMan bin assignment (PLAZA 5.0)

Identifier: 2.4.6.1.6
Parent bin: Cellular respiration > oxidative phosphorylation > ATP synthase complex > membrane MF0 subcomplex

Genes assigned to this bin (1):
- OsR498G0022206400.01
